arsenate detoxification II (glutaredoxin)

Organism: Zea mays Oh43
Source: MaizeGDB_E2P2_Oh43 E2P2 pathway table (computationally predicted pathway/genome database)

Identifier: PWY-4621
Pathway class: Arsenic Compound Detoxification
Evidence in the reference record: computational

Reactions in order:
1. arsenate + glutathione + a reduced glutaredoxin + 2 H+ => arsenous acid + a [glutaredoxin]-glutathione disulfide + H2O (EC 1.20.4.1; RXN-982)
   enzyme: arsenate reductase (glutathione/glutaredoxin), encoded by Zm00039ab026460, Zm00039ab026480, Zm00039ab026490, Zm00039ab401650
2. ATP [in] + arsenite [in] + H2O [in] => ADP [in] + arsenite [out] + phosphate [in] + H+ [in] (EC 7.3.2.7; 3.6.3.16-RXN)
   no enzyme is linked to this step in the database

Genes (4): Zm00039ab026460, Zm00039ab026480, Zm00039ab026490, Zm00039ab401650
